A KEGG organism pathway
Organism: Rickettsia australis (Prokaryotes > Bacteria > Alphaproteobacteria > Rickettsia)
Derived from the reference map by orthology, which does not show that the pathway is active here.

Reactions
- Succinate + Quinone => Fumarate + Hydroquinone. Quinone + Succinate <=> Hydroquinone + Fumarate (R02164, EC 1.3.5.1). Catalysed by succinate dehydrogenase flavoprotein subunit: sdhA (MC5_07210); succinate dehydrogenase iron-sulfur subunit: sdhB (MC5_00555); succinate dehydrogenase cytochrome b subunit: MC5_07230; succinate dehydrogenase membrane anchor subunit: MC5_07225.
- Ubiquinone + NADH + H+ => Ubiquinol + NAD+. Ubiquinone + NADH + H+ + 4 H+ <=> Ubiquinol + NAD+ + 4 H+ (R11945, EC 7.1.1.2). Catalysed by NADH-quinone oxidoreductase subunit A: MC5_05400; NADH-quinone oxidoreductase subunit B: MC5_05405; NADH-quinone oxidoreductase subunit C: MC5_05410; NADH-quinone oxidoreductase subunit D: MC5_05420; NADH-quinone oxidoreductase subunit E: MC5_05425; NADH-quinone oxidoreductase subunit F: MC5_07300; NADH-quinone oxidoreductase subunit G: MC5_01690; NADH-quinone oxidoreductase subunit H: MC5_01695; NADH-quinone oxidoreductase subunit I: MC5_01700; NADH-quinone oxidoreductase subunit J: MC5_01730; NADH-quinone oxidoreductase subunit K: MC5_01725; NADH-quinone oxidoreductase subunit L: MC5_01720; NADH-quinone oxidoreductase subunit M: MC5_01715; NADH-quinone oxidoreductase subunit N: MC5_03965.

Other genes on the map
- MC5_06150: Ubiquinol-cytochrome c reductase iron-sulfur subunit [K00411; EC 7.1.1.8]
- MC5_06140: cytochrome b [K00412]
- MC5_06135: cytochrome c1, heme protein precursor [K00413]
- MC5_05510: protoheme IX farnesyltransferase [K02257; EC 2.5.1.141]
- MC5_06785: cytochrome c oxidase subunit III [K02276; EC 7.1.1.9]
- MC5_05075: cytochrome c oxidase polypeptide I [K02274; EC 7.1.1.9]
- MC5_05065: cytochrome c oxidase polypeptide II [K02275; EC 7.1.1.9]
- MC5_05865: cytochrome C oxidase assembly protein [K02258]
- MC5_06225: cytochrome c oxidase assembly protein [K02259; EC 1.17.99.9]
- MC5_06515: cytochrome d ubiquinol oxidase subunit I [K00425; EC 7.1.1.7]
- MC5_06510: cytochrome d ubiquinol oxidase subunit II [K00426; EC 7.1.1.7]
- MC5_06250: cytochrome c [K08738]
- MC5_01650: F0F1 ATP synthase subunit alpha [K02111; EC 7.1.2.2, 7.2.2.1]
- MC5_01660: F0F1 ATP synthase subunit beta [K02112; EC 7.1.2.2, 7.2.2.1]
- MC5_01655: F0F1 ATP synthase subunit gamma [K02115]
- MC5_01645: F0F1 ATP synthase subunit delta [K02113]
- atpC (MC5_01665): F0F1 ATP synthase subunit epsilon [K02114]
- MC5_00265: F0F1 ATP synthase subunit A [K02108]
- MC5_00245: F0F1 ATP synthase subunit B [K02109]
- MC5_00250: F0F1 ATP synthase subunit B' [K02109]
- MC5_00255: F0F1 ATP synthase subunit C [K02110]
- MC5_03390: inorganic pyrophosphatase [K01507; EC 3.6.1.1]

The pathway described above: Oxidative phosphorylation - Rickettsia australis
KEGG pathway rau00190
Class: Metabolism > Energy metabolism

Modules complete in this genome
- NADH:quinone oxidoreductase, prokaryotes (M00144)
- Succinate dehydrogenase, prokaryotes (M00149)
- Cytochrome bc1 complex respiratory unit (M00151)
- Cytochrome c oxidase, prokaryotes (M00155)
- F-type ATPase, prokaryotes and chloroplasts (M00157)
